Reactions with no subsystem in Kibdelosporangium aridum DSM 43828
Subsystem of EMBL GEMs Kibdelosporangium aridum DSM 43828, a genome-scale metabolic model of Kibdelosporangium aridum DSM 43828. It holds 25 reactions and 21 genes.

- NAD+ + 1-Propanol <=> H+ + NADH + Propanal in the cytosol. Alcohol dehydrogenase (propanol) (EC 1.1.1.202), encoded by WP_084430598.1.
- Acetaldehyde + H2O + Ferredoxin (oxidized form 4:2) => Acetate + 3 H+ + Ferredoxin (reduced form 4:2) in the cytosol. Acetaldehyde:ferredoxin oxidoreductase, encoded by WP_084433648.1.
- 2 S-Adenosyl-L-methionine + Coproporphyrinogen III + 2 NADPH + 2 Ferredoxin (oxidized form 4:2) => 2 CO2 + 2 5'-Deoxyadenosine + 2 H+ + 2 L-Methionine + 2 NADP+ + Protoporphyrinogen IX + 2 Ferredoxin (reduced form 4:2) in the cytosol. Oxygen Independent coproporphyrinogen-III oxidase, encoded by WP_084430841.1.
- 0.000215957 10-Formyltetrahydrofolate + 0.497466 L-Alanine + 0.000215957 S-Adenosyl-L-methionine + 0.286451 L-Arginine + 0.233442 L-Asparagine + 0.233442 L-Aspartate + 52.4155 ATP + 0.00504062 Calcium + 0.00504062 Chloride + 0.000557809 CoA + 9.68419e-05 Co2+ + 0.129292 CTP + 0.000686609 Cu2+ + 0.0886878 L-Cysteine + 0.0253397 DATP + 0.0261638 DCTP + 0.0261638 DGTP + 0.0253397 DTTP + 0.000215957 FAD + 0.00650293 Fe2+ + 0.00756142 Fe3+ + 0.254849 L-Glutamine + 0.254849 L-Glutamate + 0.59329 Glycine + 0.208303 GTP + 47.0666 H2O + 0.0917461 L-Histidine + 0.281354 L-Isoleucine + 0.189029 Potassium + 0.436303 L-Leucine + 0.332324 L-Lysine + 0.148832 L-Methionine + 0.00840103 Magnesium + 0.000215957 5,10-Methylenetetrahydrofolate + 0.000669178 Mn2+ + 9.68419e-05 Menaquinol 8 + 0.00177318 NAD+ + 0.000432883 NADP+ + 0.179414 L-Phenylalanine + 0.214074 L-Proline + 0.000215957 Pyridoxal 5'-phosphate + 0.000215957 Riboflavin + 0.208977 L-Serine + 0.004201 Sulfate + 0.000215957 5,6,7,8-Tetrahydrofolate + 0.000215957 Thiamine diphosphate + 0.245675 L-Threonine + 0.0550478 L-Tryptophan + 0.133541 L-Tyrosine + 0.0968419 Undecaprenyl-diphospho-N-acetylmuramoyl-(N-acetylglucosamine)-L-ala-D-glu-meso-2,6-diaminopimeloyl-D-ala-D-ala + 0.139553 UTP + 0.409798 L-Valine + 0.000330231 Zinc => 52.2462 ADP + 52.2462 H+ + 52.242 Phosphate + 0.749462 Diphosphate in the cytosol. Biomass reaction, no gene assigned.
- (S)-3-Hydroxydodecanoyl-CoA <=> H2O + Trans Dodec 2 enoyl CoA in the cytosol. 3 hydroxyacyl CoA dehydratase  3 hydroxydodecanoyl CoA, encoded by WP_084430502.1.
- Reduced FMN + NADP+ => FMN + H+ + NADPH in the cytosol. NAD(P)H-flavin oxidoreductase (EC 1.5.1.39), encoded by WP_033388049.1 or WP_084424290.1.
- Acetoacetyl-CoA + H+ + NADH <=> NAD+ + S 3 Hydroxybutyryl CoA in the cytosol. 3 hydroxyacyl CoA dehydrogenase  acetoacetyl CoA, encoded by WP_033380798.1.
- S 3 Hydroxybutyryl CoA <=> Crotonoyl-CoA + H2O in the cytosol. 3 hydroxyacyl CoA dehydratase  3 hydroxybutanoyl CoA, encoded by WP_084430502.1.
- (S)-2-Acetolactate + H+ + NADPH => (R)-2,3-Dihydroxy-3-methylbutanoate + NADP+ in the cytosol. Acetohydroxy acid isomeroreductase (EC 1.1.1.86), encoded by WP_033380361.1.
- 3-Oxohexanoyl-CoA + CoA => Acetyl-CoA + Butanoyl-CoA in the cytosol. 3-ketoacyl-CoA thiolase (EC 2.3.1.9), encoded by WP_084424898.1 or WP_084427093.1 or WP_084434127.1.
- Acetoacetyl-CoA + Acetyl-CoA + H2O => CoA + H+ + Hydroxymethylglutaryl CoA in the cytosol. Hydroxymethylglutaryl CoA synthase (ir) (EC 2.3.3.10), encoded by WP_084430524.1.
- 3-Oxooctanoyl-CoA + CoA => Acetyl-CoA + Hexanoyl-CoA (n-C6:0CoA) in the cytosol. 3-ketoacyl-CoA thiolase (EC 2.3.1.9), encoded by WP_084424898.1 or WP_084427093.1 or WP_084434127.1.
- 3-Oxodecanoyl-CoA + CoA => Acetyl-CoA + Octanoyl-CoA (n-C8:0CoA) in the cytosol. 3-ketoacyl-CoA thiolase (EC 2.3.1.9), encoded by WP_084424898.1 or WP_084427093.1 or WP_084434127.1.
- 3-Oxododecanoyl-CoA + CoA => Acetyl-CoA + Decanoyl-CoA (n-C10:0CoA) in the cytosol. 3-ketoacyl-CoA thiolase (EC 2.3.1.9), encoded by WP_084424898.1 or WP_084427093.1 or WP_084434127.1.
- 3-Oxotetradecanoyl-CoA + CoA => Acetyl-CoA + Dodecanoyl-CoA (n-C12:0CoA) in the cytosol. 3-ketoacyl-CoA thiolase (EC 2.3.1.9), encoded by WP_084424898.1 or WP_084427093.1 or WP_084434127.1.
- 3-Oxohexadecanoyl-CoA + CoA => Acetyl-CoA + Tetradecanoyl-CoA (n-C14:0CoA) in the cytosol. 3-ketoacyl-CoA thiolase (EC 2.3.1.9), encoded by WP_084424898.1 or WP_084427093.1 or WP_084434127.1.
- H+ + NADH + O2 => Hydrogen peroxide + NAD+ in the cytosol. NADH oxidase (EC 1.6.3.3), encoded by WP_084427421.1 and WP_084432960.1.
- H2O + 2-Oxopent-4-enoate => 4-Hydroxy-2-oxopentanoate in the cytosol. OP4ENH3 (EC 4.2.1.80), encoded by WP_084434316.1.
- 3-Phospho-D-glycerate <=> D-Glycerate 2-phosphate in the cytosol. Phosphoglycerate mutase (EC 5.4.2.12), encoded by WP_033382664.1 or WP_084429439.1.
- D-Glucose 6-phosphate + H2O => D-Glucose + Phosphate in the cytosol. PPGKr (EC 3.1.3.9), encoded by WP_033391380.1.
- 2 Reduced glutathione + S-Sulfo-L-cysteine <=> L-Cysteine + Oxidized glutathione + H+ + Sulfite in the cytosol. SCYSSL, no gene assigned.
- L-Cysteine + H+ + NADPH => L-Alanine + Hydrogen sulfide + NADP+ in the cytosol. Cysteine lyase (nadph), encoded by WP_084426423.1.
- H2O + L Cystathionine => 2-Oxobutanoate + L-Cysteine + Ammonium in the cytosol. Cystathionine g lyase, encoded by WP_084429937.1.
- H2O + L Cystathionine => L-Homocysteine + Ammonium + Pyruvate in the cytosol. Cystathionine b lyase, encoded by WP_084429937.1.
- L-Homocysteine + L-Serine => H2O + L Cystathionine in the cytosol. Cystathionine b synthase, encoded by WP_084429893.1.